Pathway: Carbon fixation in photosynthetic organisms - Clavibacter californiensis
KEGG pathway ccaf00710
Organism: Clavibacter californiensis (Prokaryotes > Bacteria > Actinomycetota > Clavibacter)
Genes are placed on KEGG's reference pathway by orthology. The organism may not use every step.
Only part of this genome's gene assignments is listed here.
Class: Metabolism > Energy metabolism

[Reductive pentose phosphate cycle (Calvin cycle) (module M00165, partly present)]
1. CO2 + D-Ribulose 1,5-bisphosphate => 3-Phospho-D-glycerate. Reaction R00024.
2. 3-Phospho-D-glycerate => 3-Phospho-D-glyceroyl phosphate. ATP + 3-Phospho-D-glycerate <=> ADP + 3-Phospho-D-glyceroyl phosphate (R01512, EC 2.7.2.3). Catalysed by phosphoglycerate kinase: FGD68_11145.
3. 3-Phospho-D-glyceroyl phosphate => D-Glyceraldehyde 3-phosphate. D-Glyceraldehyde 3-phosphate + Orthophosphate + NAD+ <=> 3-Phospho-D-glyceroyl phosphate + NADH + H+ (R01061, EC 1.2.1.12). Catalysed by glyceraldehyde 3-phosphate dehydrogenase (phosphorylating): gap (FGD68_11150).
4. D-Glyceraldehyde 3-phosphate <=> Glycerone phosphate (R01015, EC 5.3.1.1). Catalysed by triosephosphate isomerase (TIM): FGD68_05970, tpiA (FGD68_11140).
5. D-Glyceraldehyde 3-phosphate + Glycerone phosphate => D-Fructose 1,6-bisphosphate. D-Fructose 1,6-bisphosphate <=> Glycerone phosphate + D-Glyceraldehyde 3-phosphate (R01068, EC 4.1.2.13). Catalysed by fructose-bisphosphate aldolase, class II: fbaA (FGD68_13545).
6. D-Fructose 1,6-bisphosphate => D-Fructose 6-phosphate. D-Fructose 1,6-bisphosphate + H2O <=> D-Fructose 6-phosphate + Orthophosphate (R00762, EC 3.1.3.11). Catalysed by fructose-1,6-bisphosphatase II: glpX (FGD68_00845).
7. D-Fructose 6-phosphate + D-Glyceraldehyde 3-phosphate <=> D-Erythrose 4-phosphate + D-Xylulose 5-phosphate (R01067, EC 2.2.1.1). Catalysed by transketolase: tkt (FGD68_11100).
8. D-Erythrose 4-phosphate + Glycerone phosphate => Sedoheptulose 1,7-bisphosphate. Sedoheptulose 1,7-bisphosphate <=> Glycerone phosphate + D-Erythrose 4-phosphate (R01829, EC 4.1.2.13). Catalysed by fructose-bisphosphate aldolase, class II: fbaA.
9. From the product of step 7: D-Erythrose 4-phosphate + D-Fructose 6-phosphate => Sedoheptulose 7-phosphate + D-Glyceraldehyde 3-phosphate. Sedoheptulose 7-phosphate + D-Glyceraldehyde 3-phosphate <=> D-Erythrose 4-phosphate + D-Fructose 6-phosphate (R08575, EC 2.2.1.2). Catalysed by transaldolase: tal (FGD68_11105).
10. From the product of step 8: Sedoheptulose 1,7-bisphosphate => Sedoheptulose 7-phosphate. Reaction R01845.
11. Sedoheptulose 7-phosphate + D-Glyceraldehyde 3-phosphate <=> D-Ribose 5-phosphate + D-Xylulose 5-phosphate (R01641, EC 2.2.1.1). Catalysed by transketolase: tkt.
12. D-Ribose 5-phosphate <=> D-Ribulose 5-phosphate (R01056, EC 5.3.1.6). Catalysed by ribose 5-phosphate isomerase B: FGD68_05975, FGD68_09680.
13. From the product of step 11: D-Xylulose 5-phosphate => D-Ribulose 5-phosphate. D-Ribulose 5-phosphate <=> D-Xylulose 5-phosphate (R01529, EC 5.1.3.1). Catalysed by ribulose-phosphate 3-epimerase: rpe (FGD68_11300).
14. D-Ribulose 5-phosphate => D-Ribulose 1,5-bisphosphate. Reaction R01523.

[Further reactions]
Phosphoenolpyruvate => Oxaloacetate. Orthophosphate + Oxaloacetate <=> H2O + Phosphoenolpyruvate + CO2 (R00345, EC 4.1.1.31). Catalysed by phosphoenolpyruvate carboxylase: FGD68_03885.
